NAD(+) biosynthesis in Pseudoprimorskyibacter insulae

Class: Cofactor biosynthesis. Proteins placed by automatic annotation (unreviewed entries).

Sub-pathway: nicotinate D-ribonucleotide from nicotinate
Step 1 of 1: nicotinate phosphoribosyltransferase (EC 6.3.4.21). Genes: pncB (PRI8871_01417, A0A2R8AUF6)
  5-phospho-alpha-D-ribose 1-diphosphate + nicotinate + ATP + H2O = nicotinate beta-D-ribonucleotide + ADP + phosphate + diphosphate [RHEA:36163]

Sub-pathway: deamido-NAD(+) from nicotinate D-ribonucleotide
Step 1 of 1: nicotinate-nucleotide adenylyltransferase (EC 2.7.7.18). Genes: nadD (PRI8871_00855, A0A2R8AQL1)
  nicotinate beta-D-ribonucleotide + ATP + H(+) = deamido-NAD(+) + diphosphate [RHEA:22860]

Sub-pathway: NAD(+) from deamido-NAD(+) (L-Gln route)
Step 1 of 1: NAD(+) synthase (glutamine-hydrolyzing) (EC 6.3.5.1). Genes: nadE (PRI8871_00543, A0A2R8APL9)
  deamido-NAD(+) + L-glutamine + ATP + H2O = L-glutamate + AMP + diphosphate + NAD(+) + H(+) [RHEA:24384]

Sub-pathway: quinolinate from L-kynurenine
Step 2 of 3: kynureninase (EC 3.7.1.3). Genes: kynU_1 (PRI8871_01598, A0A2R8AUY2)
  3-hydroxy-L-kynurenine + H2O = 3-hydroxyanthranilate + L-alanine + H(+) [RHEA:25143]
  L-kynurenine + H2O = anthranilate + L-alanine + H(+) [RHEA:16813]
